AMP biosynthesis via salvage pathway in Paraglaciecola hydrolytica

Class: Purine metabolism. Proteins placed by automatic annotation (unreviewed entries).

Sub-pathway: AMP from ADP
Step 1 of 1: adenylate kinase (EC 2.7.4.3). Genes: adk (AX660_21450, A0A148KLV7)
  AMP + ATP = 2 ADP [RHEA:12973]

Sub-pathway: AMP from adenine
Step 1 of 1: adenine phosphoribosyltransferase (EC 2.4.2.7). Genes: apt (AX660_01965, A0A148KLQ9)
  AMP + diphosphate = 5-phospho-alpha-D-ribose 1-diphosphate + adenine [RHEA:16609]
